Organism: Cylindrobasidium torrendii FP15055 ss-10. Proteins placed by automatic annotation (unreviewed entries).

Member: thymidylate synthase (EC 2.1.1.45). Genes: CYLTODRAFT_488530 (A0A0D7BI75)
  dUMP + (6R)-5,10-methylene-5,6,7,8-tetrahydrofolate = 7,8-dihydrofolate + dTMP [RHEA:12104]

Pathway: dTTP biosynthesis (pyrimidine metabolism) in Cylindrobasidium torrendii FP15055 ss-10.
